L-serine biosynthesis in Thiohalospira halophila DSM 15071

Class: Amino-acid biosynthesis. Proteins placed by automatic annotation (unreviewed entries).

Sub-pathway: L-serine from 3-phospho-D-glycerate
Step 1 of 3: phosphoglycerate dehydrogenase (EC 1.1.1.95); 2-oxoglutarate reductase (EC 1.1.1.399). Genes: SAMN05660831_00729 (A0A1I1PD14)
  (2R)-3-phosphoglycerate + NAD(+) = 3-phosphooxypyruvate + NADH + H(+) [RHEA:12641]
  (R)-2-hydroxyglutarate + NAD(+) = 2-oxoglutarate + NADH + H(+) [RHEA:49612]
Step 2 of 3: phosphoserine transaminase (EC 2.6.1.52). Genes: serC (SAMN05660831_00730, A0A1I1PDA1)
  O-phospho-L-serine + 2-oxoglutarate = 3-phosphooxypyruvate + L-glutamate [RHEA:14329]
  4-(phosphooxy)-L-threonine + 2-oxoglutarate = (R)-3-hydroxy-2-oxo-4-phosphooxybutanoate + L-glutamate [RHEA:16573]
Step 3 of 3: phosphoserine phosphatase (EC 3.1.3.3). Genes: SAMN05660831_02115 (A0A1I1UD45)
  O-phospho-D-serine + H2O = D-serine + phosphate [RHEA:24873]
  O-phospho-L-serine + H2O = L-serine + phosphate [RHEA:21208]
